One subsystem of EMBL GEMs Paracoccus zeaxanthinifaciens ATCC 21588, a genome-scale metabolic model of Paracoccus zeaxanthinifaciens ATCC 21588: 61 reactions and 56 genes.
The model file names no subsystems; reactions are grouped by the subsystem or pathway that their identifiers have in BiGG, VMH, KEGG or MetaCyc, so a group may be only a fragment of its pathway.

reaction | equation | compartment | EC | gene rule | PMID
2 Phosphoglycolate transport inout via proton symport | H+ [extracellular space] + 2-Phosphoglycolate [extracellular space] ⇌ 2-Phosphoglycolate [cytosol] + H+ [cytosol] | several | - | - | -
3  AMP transport inout via proton symport | 3'-AMP [extracellular space] + H+ [extracellular space] ⇌ H+ [cytosol] + 3'-AMP [cytosol] | several | - | - | -
3  CMP transport in via proton symport | 3'-cmp [extracellular space] + H+ [extracellular space] ⇌ H+ [cytosol] + 3'-cmp [cytosol] | several | - | - | -
Guanosine 3  phsophate transport inout via proton symport | 3'-GMP [extracellular space] + H+ [extracellular space] ⇌ H+ [cytosol] + 3'-GMP [cytosol] | several | - | - | -
3  UMP transport in via proton symport | 3'-UMP [extracellular space] + H+ [extracellular space] ⇌ H+ [cytosol] + 3'-UMP [cytosol] | several | - | - | -
L arabinitol transport via passive diffusion | L Arabinitol [extracellular space] ⇌ L Arabinitol [cytosol] | several | - | - | -
Agmatine/putrescine antiporter (periplasm) | Putrescine [cytosol] + Agmatine [periplasm] ⇌ Agmatine [cytosol] + Putrescine [periplasm] | several | - | WP_022706829.1 | -
L asparagine reversible transport via proton symport | L-Asparagine [extracellular space] + H+ [extracellular space] ⇌ L-Asparagine [cytosol] + H+ [cytosol] | several | - | - | -
L aspartate reversible transport via proton symport | L-Aspartate [extracellular space] + H+ [extracellular space] ⇌ L-Aspartate [cytosol] + H+ [cytosol] | several | - | WP_084686394.1 | -
Cadminum transport out via antiport | Cadmium [cytosol] + H+ [extracellular space] + Potassium [extracellular space] → H+ [cytosol] + Potassium [cytosol] + Cadmium [extracellular space] | several | - | - | -
Citrate transport in via Ni complex | Citrate [extracellular space] + H+ [extracellular space] + Nickel [extracellular space] → Citrate [cytosol] + H+ [cytosol] + Nickel [cytosol] | several | - | - | -
D-alanine transport via proton symport | D-Alanine [extracellular space] + H+ [extracellular space] ⇌ D-Alanine [cytosol] + H+ [cytosol] | several | - | WP_022706630.1 or WP_022707163.1 | -
Dextrin transport in via proton symport | H+ [extracellular space] + Dextrin [extracellular space] → H+ [cytosol] + Dextrin [cytosol] | several | - | - | -
D-serine transport via proton symport | H+ [extracellular space] + D-Serine [extracellular space] ⇌ H+ [cytosol] + D-Serine [cytosol] | several | - | WP_022707163.1 | -
1-deoxy-d-xyluose transport | 1-deoxy-D-xylulose [extracellular space] ⇌ 1-deoxy-D-xylulose [periplasm] | several | - | - | -
Iron (II) transport via ABC system | ATP [cytosol] + H2O [cytosol] + Fe2+ [extracellular space] → ADP [cytosol] + Fe2+ [cytosol] + H+ [cytosol] + Phosphate [cytosol] | several | - | WP_022707639.1 | -
D-fructose transport via PEP:Pyr PTS | Phosphoenolpyruvate [cytosol] + D-Fructose [extracellular space] → D-Fructose 1-phosphate [cytosol] + Pyruvate [cytosol] | several | - | WP_022706971.1 | -
Fumarate reversible transport via symport | Fumarate [extracellular space] + H+ [extracellular space] ⇌ Fumarate [cytosol] + H+ [cytosol] | several | - | WP_084686394.1 | -
D-galactonate transport via proton symport, reversible | D-Galactonate [extracellular space] + H+ [extracellular space] ⇌ D-Galactonate [cytosol] + H+ [cytosol] | several | - | - | -
Galactarate transport in via proton symport | H+ [extracellular space] + D Galactarate [extracellular space] → H+ [cytosol] + D Galactarate [cytosol] | several | - | - | -
Galactitol transport via PEP:Pyr PTS | Phosphoenolpyruvate [cytosol] + Galactitol [extracellular space] → Galactitol 1-phosphate [cytosol] + Pyruvate [cytosol] | several | - | - | -
D-glucose transport via ABC system | ATP [cytosol] + H2O [cytosol] + D-Glucose [extracellular space] → ADP [cytosol] + D-Glucose [cytosol] + H+ [cytosol] + Phosphate [cytosol] | several | 3.6.3.17 | WP_022706215.1 and WP_022706358.1 and WP_022706360.1 | -
L glutamate transport via proton symport  reversible | L-Glutamate [extracellular space] + H+ [extracellular space] ⇌ L-Glutamate [cytosol] + H+ [cytosol] | several | - | WP_084686394.1 | -
Na+/glutamate symport | L-Glutamate [extracellular space] + Sodium [extracellular space] → L-Glutamate [cytosol] + Sodium [cytosol] | several | - | WP_084686394.1 | -
Glycine transport via ABC system | ATP [cytosol] + H2O [cytosol] + Glycine [periplasm] → ADP [cytosol] + Glycine [cytosol] + H+ [cytosol] + Phosphate [cytosol] | several | - | (WP_022708243.1 and WP_022708244.1 and WP_022708245.1 and WP_022708246.1) or (WP_022706716.1 and WP_022706717.1 and WP_022706718.1 and WP_022706719.1 and WP_022706720.1) | -
Glycine betaine transport via proton symport, reversible | Glycine betaine [extracellular space] + H+ [extracellular space] ⇌ Glycine betaine [cytosol] + H+ [cytosol] | several | - | WP_022707465.1 or WP_022707526.1 | -
Sn-Glycerol 3-phosphate transport via ABC system | ATP [cytosol] + H2O [cytosol] + Glycerol 3-phosphate [extracellular space] → ADP [cytosol] + Glycerol 3-phosphate [cytosol] + H+ [cytosol] + Phosphate [cytosol] | several | 3.6.3.20 | WP_022706246.1 and WP_022706552.1 and WP_022706553.1 and WP_022706554.1 | -
Hexanesulfonate transport via ABC system | ATP [cytosol] + H2O [cytosol] + Hexanesulfonate [extracellular space] → ADP [cytosol] + H+ [cytosol] + Phosphate [cytosol] + Hexanesulfonate [cytosol] | several | - | - | -
Mercury transport | Hg2+ [extracellular space] ⇌ Hg2+ [cytosol] | several | - | - | -
L-histidine transport via ABC system | ATP [cytosol] + H2O [cytosol] + L-Histidine [extracellular space] → ADP [cytosol] + H+ [cytosol] + L-Histidine [cytosol] + Phosphate [cytosol] | several | 3.6.3.21 | WP_022706198.1 and WP_022706199.1 and WP_022706582.1 and WP_084686405.1 | -
Indoleacetaldehyde transport  extracellular | Indole 3 acetaldehyde [cytosol] ⇌ Indole 3 acetaldehyde [extracellular space] | several | - | - | -
Inositol transport in via proton symport | H+ [extracellular space] + Myo-Inositol [extracellular space] ⇌ H+ [cytosol] + Myo-Inositol [cytosol] | several | - | - | -
L lysine transport out via proton antiport reversible | L-Lysine [cytosol] + H+ [extracellular space] → H+ [cytosol] + L-Lysine [extracellular space] | several | - | WP_022707909.1 | -
D malate transport in via proton symport | H+ [extracellular space] + D-Malate [extracellular space] → H+ [cytosol] + D-Malate [cytosol] | several | - | - | -
L malate reversible transport via proton symport | H+ [extracellular space] + L-Malate [extracellular space] ⇌ H+ [cytosol] + L-Malate [cytosol] | several | - | WP_084686394.1 | -
Maltose transport via ABC system | ATP [cytosol] + H2O [cytosol] + Maltose [extracellular space] → ADP [cytosol] + H+ [cytosol] + Maltose [cytosol] + Phosphate [cytosol] | several | 3.6.3.19 | WP_022706215.1 and WP_022706358.1 and WP_022706360.1 | -
MALTHPabc | ATP [cytosol] + H2O [cytosol] + Maltoheptaose [extracellular space] → ADP [cytosol] + H+ [cytosol] + Maltoheptaose [cytosol] + Phosphate [cytosol] | several | - | WP_022706215.1 and WP_022706358.1 and WP_022706360.1 | -
L-methionine transport via ABC system | ATP [cytosol] + H2O [cytosol] + L-Methionine [extracellular space] → ADP [cytosol] + H+ [cytosol] + L-Methionine [cytosol] + Phosphate [cytosol] | several | - | WP_022706840.1 and WP_022706841.1 and WP_022706842.1 | -
Magnesium transport in/out via permease (no H+) | Magnesium [extracellular space] → Magnesium [cytosol] | several | - | WP_022707406.1 | -
NADH: quinone oxidoreductas, NQR-type | 4 H+ [cytosol] + Sodium [cytosol] + NADH [cytosol] + Ubiquinone-8 [cytosol] → NAD+ [cytosol] + Ubiquinol-8 [cytosol] + 3 H+ [periplasm] + Sodium [periplasm] | several | - | WP_022707771.1 and WP_022707772.1 and WP_022707773.1 and WP_022707774.1 and WP_022707775.1 and WP_028725884.1 | -
Sodium proton antiporter (H:NA is 2) | Sodium [cytosol] + 2 H+ [extracellular space] → 2 H+ [cytosol] + Sodium [extracellular space] | several | - | WP_022706315.1 | -
Ammonia ireversible transport (periplasm) | H+ [periplasm] + Ammonium [periplasm] → H+ [cytosol] + Ammonium [cytosol] | several | - | WP_022705843.1 | -
O-antigen unit (O5) translocase | H+ [periplasm] + Undecaprenyl diphosphate galactose-rhamnose-mannose-abequose-acetyl [cytosol] → H+ [cytosol] + Undecaprenyl diphosphate galactose-rhamnose-mannose-abequose-acetyl [periplasm] | several | - | - | -
O-antigen unit (O5) translocase | Undecaprenyl diphosphate galactose-rhamnose-mannose-abequose-acetyl [periplasm] → Undecaprenyl diphosphate galactose-rhamnose-mannose-abequose-acetyl [extracellular space] | several | - | - | -
Pdima translocase | Phthiocerol dimycocerosate A (Mtb) [cytosol] → Phthiocerol dimycocerosate A (Mtb) [extracellular space] | several | - | - | -
Phosphate transport via ABC system | ATP [cytosol] + H2O [cytosol] + Phosphate [extracellular space] → ADP [cytosol] + H+ [cytosol] + 2 Phosphate [cytosol] | several | 3.6.3.27 | WP_028725673.1 | -
Raffinose transport in via proton symport | H+ [extracellular space] + Raffinose [extracellular space] → H+ [cytosol] + Raffinose [cytosol] | several | - | - | -
D-ribose transport via ABC system | ATP [cytosol] + H2O [cytosol] + D-Ribose [extracellular space] → ADP [cytosol] + H+ [cytosol] + Phosphate [cytosol] + D-Ribose [cytosol] | several | 3.6.3.17 | WP_022706215.1 and WP_022706358.1 and WP_022706360.1 | -
L-serine transport via ABC system (periplasm) | ATP [cytosol] + H2O [cytosol] + L-Serine [periplasm] → ADP [cytosol] + H+ [cytosol] + Phosphate [cytosol] + L-Serine [cytosol] | several | - | WP_022706716.1 and WP_022706717.1 and WP_022706718.1 and WP_022706719.1 and WP_022706720.1 | -
SKMt2 | H+ [extracellular space] + Shikimate [extracellular space] ⇌ H+ [cytosol] + Shikimate [cytosol] | several | - | WP_022707578.1 | -
Sulfate transport in via proton symport | H+ [extracellular space] + Sulfate [extracellular space] → H+ [cytosol] + Sulfate [cytosol] | several | - | WP_022707466.1 | -
Sulfur diffusion | Sulfur [extracellular space] ⇌ Sulfur [cytosol] | several | - | none (spontaneous) | -
Sucrose ABC transporter (periplasm) | ATP [cytosol] + H2O [cytosol] + Sucrose [periplasm] → ADP [cytosol] + H+ [cytosol] + Phosphate [cytosol] + Sucrose [cytosol] | several | - | WP_022706246.1 and WP_022707102.1 and WP_022707103.1 and WP_022707104.1 | -
Tartrate/succinate antiporter | Succinate [cytosol] + L-tartrate [extracellular space] ⇌ L-tartrate [cytosol] + Succinate [extracellular space] | several | - | - | -
Taurine transport via ABC system | ATP [cytosol] + H2O [cytosol] + Taurine [extracellular space] → ADP [cytosol] + H+ [cytosol] + Phosphate [cytosol] + Taurine [cytosol] | several | 3.6.3.36 | WP_022706115.1 and WP_022706116.1 and WP_022706117.1 | -
Thiamine transport via ABC system | ATP [cytosol] + H2O [cytosol] + Thiamin [extracellular space] → ADP [cytosol] + H+ [cytosol] + Phosphate [cytosol] + Thiamin [cytosol] | several | - | WP_022708447.1 and WP_022708448.1 and WP_022708449.1 | -
Uracil transport in via proton symport | H+ [extracellular space] + Uracil [extracellular space] → H+ [cytosol] + Uracil [cytosol] | several | - | WP_022707803.1 | -
Xanthine transport in via proton symport | H+ [extracellular space] + Xanthine [extracellular space] → H+ [cytosol] + Xanthine [cytosol] | several | - | WP_022706805.1 | -
D-xylose transport via ABC system | ATP [cytosol] + H2O [cytosol] + D-Xylose [extracellular space] → ADP [cytosol] + H+ [cytosol] + Phosphate [cytosol] + D-Xylose [cytosol] | several | - | WP_022706215.1 and WP_022706358.1 and WP_022706360.1 | -
Copper transport via ABC system | ATP [cytosol] + H2O [cytosol] + Cu2+ [extracellular space] → ADP [cytosol] + Cu2+ [cytosol] + H+ [cytosol] + Phosphate [cytosol] | several | 3.6.3.4 | - | -
Copper export via ATPase | ATP [cytosol] + Cu2+ [cytosol] + H2O [cytosol] → ADP [cytosol] + H+ [cytosol] + Phosphate [cytosol] + Cu2+ [extracellular space] | several | 3.6.3.4 | WP_022705738.1 | -

Subsystem: Transport